Photosynthesis > photophosphorylation > photosystem II > photosynthetic acclimation > regulatory phosphorylation > protein kinase (STN7)
Lonicera japonica, MapMan bin assignment (PLAZA 5.0)

Identifier: 1.1.1.5.1.1
Parent bin: Photosynthesis > photophosphorylation > photosystem II > photosynthetic acclimation > regulatory phosphorylation

Genes assigned to this bin (1):
- Lj3A1020T56
